Organism: Roseivivax halodurans JCM 10272. Proteins placed by automatic annotation (unreviewed entries).

Sub-pathway: D-glyceraldehyde 3-phosphate and glycerone phosphate from D-glucose
Step 2 of 4: glucose-6-phosphate isomerase (EC 5.3.1.9). Genes: pgi (OCH239_14055, X7EK92)
  alpha-D-glucose 6-phosphate = beta-D-fructose 6-phosphate [RHEA:11816]

Sub-pathway: D-glyceraldehyde 3-phosphate from glycerone phosphate
Step 1 of 1: triose-phosphate isomerase (EC 5.3.1.1). Genes: tpiA (OCH239_03125, X7EFB7)
  D-glyceraldehyde 3-phosphate = dihydroxyacetone phosphate [RHEA:18585]

Sub-pathway: pyruvate from D-glyceraldehyde 3-phosphate
Step 2 of 5: phosphoglycerate kinase (EC 2.7.2.3). Genes: pgk (OCH239_02735, X7EEZ8)
  (2R)-3-phosphoglycerate + ATP = (2R)-3-phospho-glyceroyl phosphate + ADP [RHEA:14801]
Step 3 of 5: phosphoglycerate mutase (2,3-diphosphoglycerate-dependent) (EC 5.4.2.11); phosphoglycerate mutase (2,3-diphosphoglycerate-independent) (EC 5.4.2.12). Genes: gpmI (OCH239_06895, X7EEZ6)
  (2R)-2-phosphoglycerate = (2R)-3-phosphoglycerate [RHEA:15901]
Step 4 of 5: phosphopyruvate hydratase (EC 4.2.1.11). Genes: eno (OCH239_14000, X7EI14)
  (2R)-2-phosphoglycerate = phosphoenolpyruvate + H2O [RHEA:10164]
Step 5 of 5: pyruvate kinase (EC 2.7.1.40). Genes: OCH239_04710 (X7EDH8)
  pyruvate + ATP = phosphoenolpyruvate + ADP + H(+) [RHEA:18157]

Not placed at a step:
Other members. Genes: OCH239_06095 (X7EFN5)

Pathway: glycolysis (carbohydrate degradation) in Roseivivax halodurans JCM 10272.
